MapMan bin: External stimuli response > drought > stomatal closure signalling
Species: Magnolia biondii
Database: MapMan bin assignment (PLAZA 5.0)
Identifier: 26.5.1
Parent bin: External stimuli response > drought
Child terms with annotated genes: External stimuli response > drought > stomatal closure signalling > histone methylase (CAU1/PRMT5) (2); External stimuli response > drought > stomatal closure signalling > calcium sensor (CAS) (1)

External stimuli response > drought > stomatal closure signalling > histone methylase (CAU1/PRMT5) (2):
- MBI13_g33580_MAGBIO
- MBI13_g46508_MAGBIO

External stimuli response > drought > stomatal closure signalling > calcium sensor (CAS) (1):
MBI14_g38619_MAGBIO
